A KEGG organism pathway
Organism: Rhinopithecus roxellana (golden snub-nosed monkey) (Eukaryotes > Animals > Mammals > Primates)
The steps and any description are KEGG's general ones. This genome's genes are matched to them by orthology.

Reactions
- Caffeine => 1,7-Dimethylxanthine. Caffeine + NADPH + Oxygen + H+ <=> 1,7-Dimethylxanthine + NADP+ + Formaldehyde + H2O (R07939, EC 1.14.14.1). Catalysed by cytochrome P450 family 1 subfamily A2: 104672152.
- 1-Methylxanthine => 1-Methyluric acid. 1-Methylxanthine + H2O + Oxygen <=> 1-Methyluric acid + Hydrogen peroxide (R07942, EC 1.17.3.2). Catalysed by xanthine dehydrogenase/oxidase: XDH (104659929).
- 1,3,7-Trimethyluric acid => 3,6,8-Trimethylallantoin. 1,3,7-Trimethyluric acid + Oxygen + 2 H2O <=> 3,6,8-Trimethylallantoin + CO2 + Hydrogen peroxide (R07981, EC 1.7.3.3). Catalysed by urate oxidase: 104677513.
- 1,7-Dimethylxanthine <=> 5-Acetylamino-6-formylamino-3-methyluracil (R07940, EC 2.3.1.5). Catalysed by arylamine N-acetyltransferase: 104655225, 104655226.
- 1,7-Dimethylxanthine <=> 1-Methylxanthine (R07943, EC 1.14.14.1). Catalysed by cytochrome P450 family 1 subfamily A2: 104672152.
- 1,7-Dimethylxanthine <=> 1,7-Dimethyluric acid (R07945, EC 1.14.14.1). Catalysed by cytochrome P450 family 1 subfamily A2: 104672152.
- 1,7-Dimethylxanthine => 1,7-Dimethyluric acid. 1,7-Dimethylxanthine + Oxygen + H2O <=> 1,7-Dimethyluric acid + Hydrogen peroxide (R07977, EC 1.17.3.2). Catalysed by xanthine dehydrogenase/oxidase: XDH.
- Theobromine => 3,7-Dimethyluric acid. Theobromine + H2O + Oxygen <=> 3,7-Dimethyluric acid + Hydrogen peroxide (R07978, EC 1.17.3.2). Catalysed by xanthine dehydrogenase/oxidase: XDH.
- 7-Methylxanthine => 7-Methyluric acid. 7-Methylxanthine + Oxygen + H2O <=> 7-Methyluric acid + Hydrogen peroxide (R07979, EC 1.17.3.2). Catalysed by xanthine dehydrogenase/oxidase: XDH.

This pathway is Caffeine metabolism - Rhinopithecus roxellana (golden snub-nosed monkey).
KEGG pathway rro00232
Class: Metabolism > Biosynthesis of other secondary metabolites
